# Protein translocation > nucleus > nucleocytoplasmic transport > nuclear pore complex (NPC) > inner ring > scaffold nucleoporin (NUP205)

Organism: Tripterygium wilfordii
Source: MapMan bin assignment (PLAZA 5.0)

Genes assigned to this bin (1):
- TWI34G1787

Identifier: 23.5.1.1.2.1
Parent bin: Protein translocation > nucleus > nucleocytoplasmic transport > nuclear pore complex (NPC) > inner ring
